Pathway: Degradation of flavonoids - Stackebrandtia nassauensis
KEGG pathway sna00946
Organism: Stackebrandtia nassauensis (Prokaryotes > Bacteria > Actinomycetota > Stackebrandtia)
Projected from a reference pathway through KEGG orthologs, so not all of it need apply to this organism.
Class: Metabolism > Biosynthesis of other secondary metabolites

[Reactions]
Daidzin => Daidzein. Daidzin + H2O <=> Daidzein + beta-D-Glucose (R13051, EC 3.2.1.21). Catalysed by beta-glucosidase: Snas_2625, Snas_1089, Snas_5561; beta-glucosidase: Snas_4280, Snas_6279.
Genistin => Genistein. Genistin + H2O <=> Genistein + beta-D-Glucose (R13052, EC 3.2.1.21). Catalysed by beta-glucosidase: Snas_2625, Snas_1089, Snas_5561; beta-glucosidase: Snas_4280, Snas_6279.
Rutin => Isoquercitrin. Rutin + H2O <=> Isoquercitrin + beta-L-Rhamnose (R13063, EC 3.2.1.40). Catalysed by alpha-L-rhamnosidase: Snas_2877.
Isoquercitrin => Quercetin. Isoquercitrin + H2O <=> Quercetin + beta-D-Glucose (R13065, EC 3.2.1.21). Catalysed by beta-glucosidase: Snas_2625, Snas_1089, Snas_5561; beta-glucosidase: Snas_4280, Snas_6279.
Naringin => Naringenin 7-O-beta-D-glucoside. Naringin + H2O <=> Naringenin 7-O-beta-D-glucoside + beta-L-Rhamnose (R13064, EC 3.2.1.40). Catalysed by alpha-L-rhamnosidase: Snas_2877.
Naringenin 7-O-beta-D-glucoside => Naringenin. Naringenin 7-O-beta-D-glucoside + H2O <=> Naringenin + beta-D-Glucose (R13081, EC 3.2.1.21). Catalysed by beta-glucosidase: Snas_2625, Snas_1089, Snas_5561; beta-glucosidase: Snas_4280, Snas_6279.
